Organism: Cognatundibacterium oligocarboniphilum. Proteins placed by automatic annotation (unreviewed entries).

Other members. Genes: cobA (HV832_03795, A0A850QLD2)

Pathway: siroheme biosynthesis (porphyrin-containing compound metabolism) in Cognatundibacterium oligocarboniphilum.
